Tetrahydrofolate biosynthesis in Loigolactobacillus bifermentans DSM 20003

Class: Cofactor biosynthesis. Proteins placed by automatic annotation (unreviewed entries).

Sub-pathway: 2-amino-4-hydroxy-6-hydroxymethyl-7,8-dihydropteridine diphosphate from 7,8-dihydroneopterin triphosphate
Step 4 of 4: 2-amino-4-hydroxy-6-hydroxymethyldihydropteridine diphosphokinase (EC 2.7.6.3); dihydroneopterin aldolase (EC 4.1.2.25). Genes: FC07_GL001116 (A0A0R1H1G6)
  6-hydroxymethyl-7,8-dihydropterin + ATP = (7,8-dihydropterin-6-yl)methyl diphosphate + AMP + H(+) [RHEA:11412]
  7,8-dihydroneopterin = 6-hydroxymethyl-7,8-dihydropterin + glycolaldehyde [RHEA:10540]

Sub-pathway: 7,8-dihydrofolate from 2-amino-4-hydroxy-6-hydroxymethyl-7,8-dihydropteridine diphosphate and 4-aminobenzoate
Step 1 of 2: dihydropteroate synthase (EC 2.5.1.15). Genes: FC07_GL001115 (A0A0R1H199)
  (7,8-dihydropterin-6-yl)methyl diphosphate + 4-aminobenzoate = 7,8-dihydropteroate + diphosphate [RHEA:19949]

Sub-pathway: 5,6,7,8-tetrahydrofolate from 7,8-dihydrofolate
Step 1 of 1: dihydrofolate reductase (EC 1.5.1.3). Genes: FC07_GL000825 (A0A0R1GPB0)
  (6S)-5,6,7,8-tetrahydrofolate + NADP(+) = 7,8-dihydrofolate + NADPH + H(+) [RHEA:15009]
